# "lipid metabolism > exotics (steroids, squalene etc) > sphingolipids > serine C-palmitoyltransferase"

Organism: Chlamydomonas reinhardtii
Source: MapMan bin assignment (MapMan 3, JGI v5.5)

Genes assigned to this bin (1):
- CHLRE_04g230144v5 (uncharacterized protein)

Identifier: 11.8.1.2
Parent bin: "lipid metabolism > exotics (steroids, squalene etc) > sphingolipids"
